Glutathione metabolism - Cellvibrio sp. PSBB006
KEGG pathway cell00480
Organism: Cellvibrio sp. PSBB006 (Prokaryotes > Bacteria > other Gammaproteobacteria > Cellvibrio)
Projected from a reference pathway through KEGG orthologs, so not all of it need apply to this organism.
Class: Metabolism > Metabolism of other amino acids

## Glutathione biosynthesis, glutamate => glutathione (module M00118, complete in this genome)
1. L-Glutamate => gamma-L-Glutamyl-L-cysteine. ATP + L-Glutamate + L-Cysteine <=> ADP + Orthophosphate + gamma-L-Glutamyl-L-cysteine (R00894, EC 6.3.2.2). Catalysed by glutamate---cysteine ligase: CBR65_16010.
2. gamma-L-Glutamyl-L-cysteine => Glutathione. ATP + gamma-L-Glutamyl-L-cysteine + Glycine <=> ADP + Orthophosphate + Glutathione (R00497, EC 6.3.2.3). Catalysed by glutathione synthase: CBR65_11590.

## Further reactions
* NADPH + Glutathione disulfide => NADP+ + Glutathione. 2 Glutathione + NADP+ <=> Glutathione disulfide + NADPH + H+ (R00115, EC 1.8.1.7). Catalysed by glutathione reductase (NADPH): CBR65_21755.
* Glutathione => Glutathione disulfide. Hydrogen peroxide + 2 Glutathione <=> Glutathione disulfide + 2 H2O (R00274, EC 1.11.1.9). Catalysed by glutathione peroxidase: CBR65_08040, CBR65_15085.
* Cys-Gly => Glycine + L-Cysteine. Cys-Gly + H2O <=> L-Cysteine + Glycine (R00899, EC 3.4.11.1, 3.4.11.2). Catalysed by leucyl aminopeptidase: CBR65_05715; aminopeptidase N: CBR65_01730.
* RX + Glutathione => R-S-Glutathione. RX + Glutathione <=> Halide + R-S-Glutathione (R03522, EC 2.5.1.18). Catalysed by glutathione S-transferase: CBR65_10470, CBR65_21475.
* R-S-Cysteinylglycine => S-Substituted L-cysteine + Glycine. R-S-Cysteinylglycine + H2O <=> S-Substituted L-cysteine + Glycine (R04951, EC 3.4.11.1, 3.4.11.2). Catalysed by leucyl aminopeptidase: CBR65_05715; aminopeptidase N: CBR65_01730.
* NADP+ => NADPH. Isocitrate + NADP+ <=> 2-Oxoglutarate + CO2 + NADPH + H+ (R00267, EC 1.1.1.42). Catalysed by isocitrate dehydrogenase: CBR65_07475.
* NADP+ => NADPH. 6-Phospho-D-gluconate + NADP+ <=> D-Ribulose 5-phosphate + CO2 + NADPH + H+ (R01528, EC 1.1.1.44). Catalysed by 6-phosphogluconate dehydrogenase: CBR65_16560.
* NADP+ => NADPH. beta-D-Glucose 6-phosphate + NADP+ <=> D-Glucono-1,5-lactone 6-phosphate + NADPH + H+ (R02736, EC 1.1.1.363, 1.1.1.49). Catalysed by glucose-6-phosphate 1-dehydrogenase: CBR65_07400.
* Putrescine => Spermidine. S-Adenosylmethioninamine + Putrescine <=> 5'-Methylthioadenosine + Spermidine (R01920, EC 2.5.1.16). Catalysed by spermidine synthase: CBR65_00865.
* Cadaverine => Aminopropylcadaverine. S-Adenosylmethioninamine + Cadaverine <=> 5'-Methylthioadenosine + Aminopropylcadaverine (R08359, EC 2.5.1.16). Catalysed by spermidine synthase: CBR65_00865.

## Modules complete in this genome
* Glutathione biosynthesis, glutamate => glutathione (M00118)
